(R)-pantothenate biosynthesis in Xanthomarina gelatinilytica

Class: Cofactor biosynthesis. Proteins placed by automatic annotation (unreviewed entries).

Sub-pathway: (R)-pantoate from 3-methyl-2-oxobutanoate
Step 1 of 2: 3-methyl-2-oxobutanoate hydroxymethyltransferase (EC 2.1.2.11). Genes: panB (D778_01176, M7MXE3)
  (6R)-5,10-methylene-5,6,7,8-tetrahydrofolate + 3-methyl-2-oxobutanoate + H2O = 2-dehydropantoate + (6S)-5,6,7,8-tetrahydrofolate [RHEA:11824]

Sub-pathway: beta-alanine from L-aspartate
Step 1 of 1: aspartate 1-decarboxylase (EC 4.1.1.11). Genes: panD (D778_01656, M7ML36)
  L-aspartate + H(+) = beta-alanine + CO2 [RHEA:19497]

Sub-pathway: (R)-pantothenate from (R)-pantoate and beta-alanine
Step 1 of 1: pantoate--beta-alanine ligase (AMP-forming) (EC 6.3.2.1). Genes: panC (D778_01657, M7MHR7)
  (R)-pantoate + beta-alanine + ATP = (R)-pantothenate + AMP + diphosphate + H(+) [RHEA:10912]
